One subsystem of G._dulcis_SBML_model (Drrachelmoore/Gloeocapsopsis_dulcis-GEM), a genome-scale metabolic model of Gloeocapsopsis dulcis: 7 reactions.
The model file names no subsystems; reactions are grouped by the subsystem or pathway that their identifiers have in BiGG, VMH, KEGG or MetaCyc, so a group may be only a fragment of its pathway.

- O-[S-(6-methoxycarbonylhexanoyl)pantetheine-4'-phosphoryl]-L-serine(1-) residue + H2O → Methanol + 7-Hydroxy-7-oxoheptanoyl-[acyl-carrier protein] in the cytosol. pimelyl-[acyl-carrier protein] methyl ester hydrolase (EC 3.1.1.85), no gene assigned.
- L-Alanine + H+ + 7-Hydroxy-7-oxoheptanoyl-[acyl-carrier protein] → CO2 + 8-Amino-7-oxononanoate + ACP in the cytosol. RXN-11484 (EC 2.3.1.47), no gene assigned.
- S-Adenosyl-L-methionine + 8-Amino-7-oxononanoate ⇌ 7-8-Diaminononanoate + S-Adenosyl-4-methylthio-2-oxobutanoate in the cytosol. S-Adenosyl-L-methionine:8-amino-7-oxononanoate aminotransferase (EC 2.6.1.62), no gene assigned.
- ATP + CO2 + 7-8-Diaminononanoate → ADP + Phosphate + 3 H+ + Dethiobiotin in the cytosol. 7,8-Diaminononanoate:carbon-dioxide cyclo-ligase (EC 6.3.3.3), no gene assigned.
- ATP + BIOT → PPi + Biotinyl-5-AMP in the cytosol. Biotin:CoA ligase (AMP-forming) (EC 6.3.4.9, 6.3.4.11, 6.3.4.10, 6.2.1.11, 6.3.4.15), no gene assigned.
- Biotinyl-5-AMP + Apo-[carboxylase] ⇌ AMP + H+ + Holo-[carboxylase] in the cytosol. Biotinyl-5'-AMP:apo-[carboxylase] ligase (AMP-forming) (EC 6.3.4.9, 6.3.4.11, 6.3.4.10, 6.3.4.15), no gene assigned.
- L-Alanine + H+ + Pimeloyl-CoA → CoA + CO2 + 8-Amino-7-oxononanoate in the cytosol. 6-Carboxyhexanoyl-CoA:L-alanine C-carboxyhexanoyltransferase (decarboxylating) (EC 2.3.1.47), no gene assigned.

Subsystem: Biotin metabolism